Monoterpenoid biosynthesis in Fusobacterium hwasookii ChDC F206
Subsystem of 1307443.5 (emmamglass/PATHGENN), a genome-scale metabolic model of Fusobacterium hwasookii ChDC F206. It holds 3 reactions and 1 gene.
The model file names no subsystems; reactions are grouped by the subsystem or pathway that their identifiers have in BiGG, VMH, KEGG or MetaCyc, so a group may be only a fragment of its pathway.

- Limonene + NADPH + O2 + H+ -> (-)-trans-Carveol + H2O + NADP in the cytosol. (-)-Limonene,NADPH:oxygen oxidoreductase (6-hydroxylating) (EC 1.14.13.48), encoded by ag:AAC25032.
- NADP + (-)-trans-Carveol <-> Carvol + NADPH + H+ in the cytosol. Carveol Dehydrogenase (EC 1.1.1.243), encoded by ag:AAC25032.
- NADPH + O2 + H+ + Limonene -> Perillyl alcohol + H2O + NADP in the cytosol. (-)-Limonene,NADPH:oxygen oxidoreductase (7-hydroxylating) (EC 1.14.13.49), encoded by ag:AAC25032.